A KEGG organism pathway
Organism: Pseudomonas salmasensis (Prokaryotes > Bacteria > other Gammaproteobacteria > Pseudomonas)
Projected from a reference pathway through KEGG orthologs, so not all of it need apply to this organism.
Only part of this genome's gene assignments is listed here.

Genes:
sbcB (HU731_009930): exodeoxyribonuclease I [K01141; EC 3.1.11.1]
ligA (HU731_008000): NAD-dependent DNA ligase LigA [K01972; EC 6.5.1.2]
ligB (HU731_013660): NAD-dependent DNA ligase LigB [K01972; EC 6.5.1.2]
dnaE (HU731_022395): DNA polymerase III subunit alpha [K02337; EC 2.7.7.7]
dnaN (HU731_016090): DNA polymerase III subunit beta [K02338; EC 2.7.7.7]
HU731_021380: DNA polymerase III subunit chi [K02339; EC 2.7.7.7]
holA (HU731_012125): DNA polymerase III subunit delta [K02340; EC 2.7.7.7]
HU731_008605: DNA polymerase III subunit delta' [K02341; EC 2.7.7.7]
dnaQ (HU731_000680): DNA polymerase III subunit epsilon [K02342; EC 2.7.7.7]
HU731_011980: 3'-5' exonuclease [K02342; EC 2.7.7.7]
HU731_013260: 3'-5' exonuclease [K02342; EC 2.7.7.7]
dnaX (HU731_007960): DNA polymerase III subunit gamma/tau [K02343; EC 2.7.7.7]
mutS (HU731_021855): DNA mismatch repair protein MutS [K03555]
mutL (HU731_018605): DNA mismatch repair protein MutL [K03572]
xseA (HU731_010485): exodeoxyribonuclease VII large subunit [K03601; EC 3.1.11.6]
HU731_012405: exodeoxyribonuclease VII small subunit [K03602; EC 3.1.11.6]
HU731_014240: UvrD-helicase domain-containing protein [K03657; EC 5.6.2.4]
uvrD (HU731_015800): DNA helicase II [K03657; EC 5.6.2.4]
recJ (HU731_010215): single-stranded-DNA-specific exonuclease [K07462; EC 3.1.-.-]

Name of this pathway: Mismatch repair - Pseudomonas salmasensis
KEGG pathway psam03430
Class: Genetic Information Processing > Replication and repair

DNA mismatch repair (MMR) is a highly conserved biological pathway that plays a key role in maintaining genomic stability. MMR corrects DNA mismatches generated during DNA replication, thereby preventing mutations from becoming permanent in dividing cells. MMR also suppresses homologous recombination and was recently shown to play a role in DNA damage signaling. Defects in MMR are associated with genome-wide instability, predisposition to certain types of cancer including HNPCC, resistance to certain chemotherapeutic agents, and abnormalities in meiosis and sterility in mammalian systems. The Escherichia coli MMR pathway has been extensively studied and is well characterized. In E. coli, the mismatch-activated MutS-MutL-ATP complex licenses MutH to incise the nearest unmethylated GATC sequence. UvrD and an exonuclease generate a gap. This gap is filled by pol III and DNA ligase. The GATC sites are then methylated by Dam. Several human MMR proteins have been identified based on their homology to E. coli MMR proteins. These include human homologs of MutS and MutL. Although E. coli MutS and MutL proteins are homodimers, human MutS and MutL homologs are heterodimers. The role of hemimethylated dGATC sites as a signal for strand discrimination is not conserved from E. coli to human. Human MMR is presumed to be nick-directed in vivo, and is thought to discriminate daughter and template strands using a strand-specific nick.
